# Protein homeostasis > ubiquitin-proteasome system > ubiquitin-fold protein conjugation > Cullin-based ubiquitylation complexes > CUL3-BTB E3 ubiquitin ligase complexes > BTB/POZ substrate adaptor activities > substrate adaptor (NPY)

Organism: Oryza alta
Source: MapMan bin assignment (PLAZA 5.0)

Genes assigned to this bin (10):
- GWHGAZTO001059
- GWHGAZTO015629
- GWHGAZTO022683
- GWHGAZTO025433
- GWHGAZTO037248
- GWHGAZTO051397
- GWHGAZTO067488
- GWHGAZTO075422
- GWHGAZTO086088
- GWHGAZTO097831

Identifier: 19.2.2.8.2.2.8
Parent bin: Protein homeostasis > ubiquitin-proteasome system > ubiquitin-fold protein conjugation > Cullin-based ubiquitylation complexes > CUL3-BTB E3 ubiquitin ligase complexes > BTB/POZ substrate adaptor activities
